Tetrahydrofolate biosynthesis in Xanthomarina gelatinilytica

Class: Cofactor biosynthesis. Proteins placed by automatic annotation (unreviewed entries).

Sub-pathway: 2-amino-4-hydroxy-6-hydroxymethyl-7,8-dihydropteridine diphosphate from 7,8-dihydroneopterin triphosphate
Step 3 of 4: dihydroneopterin aldolase (EC 4.1.2.25). Genes: D778_01818 (M7NBQ8)
  7,8-dihydroneopterin = 6-hydroxymethyl-7,8-dihydropterin + glycolaldehyde [RHEA:10540]

Sub-pathway: 7,8-dihydrofolate from 2-amino-4-hydroxy-6-hydroxymethyl-7,8-dihydropteridine diphosphate and 4-aminobenzoate
Step 1 of 2: dihydropteroate synthase (EC 2.5.1.15). Genes: D778_00336 (M7MIQ5)
  (7,8-dihydropterin-6-yl)methyl diphosphate + 4-aminobenzoate = 7,8-dihydropteroate + diphosphate [RHEA:19949]

Not placed at a step:
Other members. Genes: D778_02205 (M7MN24), D778_02248 (M7NCZ5)
